Glutathione metabolism - Wolffia australiana
KEGG pathway wau00480
Organism: Wolffia australiana (Eukaryotes > Plants > Monocots > Alismatales)
Projected from a reference pathway through KEGG orthologs, so not all of it need apply to this organism.
Only part of this genome's gene assignments is listed here.
Class: Metabolism > Metabolism of other amino acids

Reactions:
- L-Glutamate => gamma-L-Glutamyl-L-cysteine. ATP + L-Glutamate + L-Cysteine <=> ADP + Orthophosphate + gamma-L-Glutamyl-L-cysteine (R00894, EC 6.3.2.2). Catalysed by glutamate---cysteine ligase: GSH1 (144700012).
- 5-Oxoproline => L-Glutamate. ATP + 5-Oxoproline + 2 H2O <=> ADP + Orthophosphate + L-Glutamate (R00251, EC 3.5.2.9). Catalysed by 5-oxoprolinase (ATP-hydrolysing): OXP1 (144712826).
- NADPH + Glutathione disulfide => NADP+ + Glutathione. 2 Glutathione + NADP+ <=> Glutathione disulfide + NADPH + H+ (R00115, EC 1.8.1.7). Catalysed by glutathione reductase (NADPH): GR (144707430), LOC144710175 (144710175).
- Cys-Gly => Glycine + L-Cysteine. Cys-Gly + H2O <=> L-Cysteine + Glycine (R00899, EC 3.4.11.1). Catalysed by leucyl aminopeptidase: LOC144712932 (144712932).
- R-S-Cysteinylglycine => S-Substituted L-cysteine + Glycine. R-S-Cysteinylglycine + H2O <=> S-Substituted L-cysteine + Glycine (R04951, EC 3.4.11.1). Catalysed by leucyl aminopeptidase: LOC144712932.
- Glutathione => Glutathione disulfide. 2 Glutathione + ROOH <=> Glutathione disulfide + H2O + ROH (R12578, EC 1.11.1.27). Catalysed by peroxiredoxin 6: PER1 (144706921).
- Tryparedoxin => Tryparedoxin disulfide. 2'-Deoxyribonucleoside diphosphate + Tryparedoxin disulfide + H2O <=> Ribonucleoside diphosphate + Tryparedoxin (R08363, EC 1.17.4.1). Catalysed by ribonucleoside-diphosphate reductase subunit M2: TSO2 (144716072).
- Trypanothione => Trypanothione disulfide. 2'-Deoxyribonucleoside diphosphate + Trypanothione disulfide + H2O <=> Ribonucleoside diphosphate + Trypanothione (R08364, EC 1.17.4.1). Catalysed by ribonucleoside-diphosphate reductase subunit M2: TSO2.
- NADP+ => NADPH. Isocitrate + NADP+ <=> 2-Oxoglutarate + CO2 + NADPH + H+ (R00267, EC 1.1.1.42). Catalysed by isocitrate dehydrogenase: LOC144700652 (144700652), LOC144709215 (144709215).
- NADP+ => NADPH. 6-Phospho-D-gluconate + NADP+ <=> D-Ribulose 5-phosphate + CO2 + NADPH + H+ (R01528, EC 1.1.1.44). Catalysed by 6-phosphogluconate dehydrogenase: LOC144711885 (144711885).
- Ascorbate => Dehydroascorbate. Ascorbate + Hydrogen peroxide <=> Dehydroascorbate + 2 H2O (R00644, EC 1.11.1.11). Catalysed by L-ascorbate peroxidase: LOC144702202 (144702202), LOC144710323 (144710323), TAPX (144716037).
